XMP biosynthesis via de novo pathway in Streptomyces auratus AGR0001

Class: Purine metabolism. Proteins placed by automatic annotation (unreviewed entries).

Sub-pathway: XMP from IMP
Step 1 of 1: IMP dehydrogenase (EC 1.1.1.205). Genes: guaB (SU9_014490, J1S518)
  IMP + NAD(+) + H2O = XMP + NADH + H(+) [RHEA:11708]
